Organism: Rattus norvegicus (translated from human by orthology)
Evidence: text mining, prediction, high-throughput screens or automatic expansion of pathway diagrams; not curated as such by hand

Text-mined or predicted regulation:
1. Myc (Myc proto-oncogene protein) induces transcription of [this gene product] [GEREDB; PMID 9674878]
2. Nr3c1 induces transcription of [this gene product] [GEREDB; PMID 1491690]
3. Tbp induces transcription of [this gene product] [ExTRI; PMID 10336493]
4. Transcription factors without a cited paper, each regulates transcription of [this gene product]: A6HJD2, A6JMJ5, Bcl11a, Bhlhe40, Rxra, Tcf12 [ENCODE-proximal]; Esr2 [ReMap, DoRothEA confidence D]; Gata3, Hnf4a, Mitf, Spi1, Tal1, Tfap2c [PAZAR, DoRothEA confidence D]

Target: Dhfr
Identifier: Q920D2
Protein name: Dihydrofolate reductase